Target: A6JVA0
Organism: Rattus norvegicus (translated from human by orthology)
Identifier: A6JVA0

Regulation collected from pathway and interaction resources:
- Foxp3 regulates transcription of A6JVA0 [HTRIdb; PMID 20554955]